Thiamine diphosphate biosynthesis in Sphaerochaeta halotolerans

Class: Cofactor biosynthesis. Proteins placed by automatic annotation (unreviewed entries).

Member: tRNA uracil 4-sulfurtransferase (EC 2.8.1.4). Genes: thiI (DYP60_12155, A0A372MFD2)
  [ThiI sulfur-carrier protein]-S-sulfanyl-L-cysteine + a uridine in tRNA + 2 reduced [2Fe-2S]-[ferredoxin] + ATP + H(+) = [ThiI sulfur-carrier protein]-L-cysteine + a 4-thiouridine in tRNA + 2 oxidized [2Fe-2S]-[ferredoxin] + AMP + diphosphate [RHEA:24176]
  [ThiS sulfur-carrier protein]-C-terminal Gly-Gly-AMP + S-sulfanyl-L-cysteinyl-[cysteine desulfurase] + AH2 = [ThiS sulfur-carrier protein]-C-terminal-Gly-aminoethanethioate + L-cysteinyl-[cysteine desulfurase] + A + AMP + 2 H(+) [RHEA:43340]
